L-threonine biosynthesis in Megasphaera vaginalis (ex Srinivasan et al. 2021)

Class: Amino-acid biosynthesis. Proteins placed by automatic annotation (unreviewed entries).

Sub-pathway: L-threonine from L-aspartate
Step 1 of 5: aspartate kinase (EC 2.7.2.4). Genes: HMPREF1250_1975 (U7URR8)
  L-aspartate + ATP = 4-phospho-L-aspartate + ADP [RHEA:23776]
Step 2 of 5: aspartate-semialdehyde dehydrogenase (EC 1.2.1.11). Genes: asd (HMPREF1250_0500, U7UB57)
  L-aspartate 4-semialdehyde + phosphate + NADP(+) = 4-phospho-L-aspartate + NADPH + H(+) [RHEA:24284]
Step 3 of 5: homoserine dehydrogenase (EC 1.1.1.3). Genes: HMPREF1250_0053 (U7UMS1)
  L-homoserine + NADP(+) = L-aspartate 4-semialdehyde + NADPH + H(+) [RHEA:15761]
Step 4 of 5: homoserine kinase (EC 2.7.1.39). Genes: thrB (HMPREF1250_0052, U7UMG9)
  L-homoserine + ATP = O-phospho-L-homoserine + ADP + H(+) [RHEA:13985]
